Carbohydrate-active enzymes of one genome, by CAZy family (locus or protein name [GenBank protein]).
GlycosylTransferases (GT) in 3 proteins

GT2
  S176502M02_0570 [BGJ27879.1]
  S176502M02_4720 [BGJ28294.1]
  S176502M02_5320 [BGJ28354.1]

The entry described above is Mycoplasmopsis bovis S1765_02_M02.